Organism: Oropetium thomaeum
Source: MapMan bin assignment (PLAZA 5.0)

TREX/THO trafficking complex (18):
Ot_Chr5_g04075, Ot_Chr6_g02037, Ot_Chr4_g21394, Ot_Chr7_g24391, Ot_Chr2_g16008, Ot_Chr9_g02434, Ot_Chr1_g26396, Ot_Chr1_g02862, Ot_Chr2_gn33156, Ot_Chr9_g02279, Ot_Chr5_g03096, Ot_Chr1_g04321, Ot_Chr4_g21326, Ot_Chr4_g00897, Ot_Chr4_g00946, Ot_Chr3_gn34211, Ot_Chr3_g09051, Ot_Chr2_g05905

TREX-2 trafficking complex (7):
Ot_Chr7_g10360, Ot_Chr3_g22291, Ot_Chr3_g09635, Ot_Chr4_g01350, Ot_Chr1_g21035, Ot_Chr5_g04865, Ot_Chr2_g05991

Remodeling (3):
Ot_Chr4_g00129, Ot_Chr7_g10165, Ot_Chr1_g02654

MapMan bin: RNA processing > messenger ribonucleoparticle (mRNP) export
Identifier: 16.10
Parent bin: RNA processing
Child terms with annotated genes: RNA processing > messenger ribonucleoparticle (mRNP) export > TREX/THO mRNP trafficking complex (18); RNA processing > messenger ribonucleoparticle (mRNP) export > TREX-2 mRNP trafficking complex (7); RNA processing > messenger ribonucleoparticle (mRNP) export > mRNP remodeling (3)
